Carbohydrate-active enzymes of one genome, by CAZy family (locus or protein name [GenBank protein]).
Glycoside Hydrolases (GH) in 23 proteins; GlycosylTransferases (GT) in 25 proteins; Carbohydrate Esterases (CE) in 3 proteins; Auxiliary Activitys (AA) in 1 proteins; Carbohydrate-Binding Modules (CBM) in 3 proteins

GH1 (1): JFB93_01725 (AscB) [QQE95171.1]
GH3 (2): JFB93_20120 [QQE93206.1]; JFB93_11935 (NagZ) [QQE91712.1]
GH4 (1): JFB93_16135 [QQE95325.1]
GH18 (1): JFB93_07595 [QQE94674.1]
GH23 (4): JFB93_13360 (MltF) [QQE91971.1]; JFB93_08225 [QQE94790.1]; JFB93_03230 (SltY) [QQE93887.1]; JFB93_04385 (MltC) [QQE94101.1]
GH23+CBM50+CBM50 (1): JFB93_03850 (MltD) [QQE94005.1]
GH24 (5): JFB93_09700 [QQE95060.1]; JFB93_11500 [QQE91641.1]; JFB93_13900 (fragment) [QQE92069.1]; JFB93_11685 [QQE95276.1]; JFB93_13670 [QQE92025.1]
GH32 (1): JFB93_15745 [QQE92416.1]
GH73 (2): JFB93_07375 (FlgJ) [QQE94633.1]; JFB93_02345 [QQE93725.1]
GH102 (1): JFB93_16355 (MltA) [QQE92525.1]
GH103 (1): JFB93_09415 [QQE95005.1]
GH105 (1): JFB93_14980 [QQE92273.1]
GH154 (1): JFB93_15045 [QQE92285.1]
GHnc (1): JFB93_11975 (MltG) [QQE91720.1]
GT2 (3): JFB93_03000 [QQE93844.1]; JFB93_08315 (ArnC) [QQE94806.1]; JFB93_20220 [QQE95361.1]
GT4 (1): JFB93_20370 [QQE93253.1]
GT8 (3): JFB93_20345 [QQE93248.1]; JFB93_20355 [QQE93250.1]; JFB93_20360 (WaaO) [QQE93251.1]
GT9 (3): JFB93_20310 (RfaC) [QQE93242.1]; JFB93_20375 (RfaQ) [QQE93254.1]; JFB93_20305 (RfaF) [QQE93241.1]
GT19 (1): JFB93_16195 (LpxB) [QQE95327.1]
GT26 (1): JFB93_19450 (RffM) [QQE93092.1]
GT28 (1): JFB93_14440 (MurG) [QQE92169.1]
GT30 (1): JFB93_20325 (WaaA) [QQE95362.1]
GT51 (4): JFB93_17065 (MtgA) [QQE92656.1]; JFB93_13130 (PbpC) [QQE91928.1]; JFB93_15530 (MrcB) [QQE92376.1]; JFB93_00470 (MrcA) [QQE93382.1]
GT56 (1): JFB93_19460 [QQE93094.1]
GT83 (2): JFB93_08330 (ArnT) [QQE94809.1]; JFB93_02395 (ArnT) [QQE93735.1]
GT119 (2): JFB93_14445 (FtsW) [QQE92170.1]; JFB93_04945 (MrdB) [QQE94194.1]
GT120 (1): JFB93_19455 (WzyE) [QQE93093.1]
GT121 (1): JFB93_20340 [QQE93247.1]
CE9 (2): JFB93_14995 (NagA) [QQE92276.1]; JFB93_05130 (NagA) [QQE94221.1]
CE11 (1): JFB93_14410 (LpxC) [QQE92163.1]
AA10 (1): JFB93_10395 [QQE91434.1]
CBM50 (2): JFB93_15945 (NlpD) [QQE92454.1]; JFB93_09290 (MepM) [QQE94980.1]

Together, these records describe Providencia rettgeri R39.